One subsystem of Psychrobacter_glaciei_S33_bc28_testmultiplegenomes (TheMEMOLab/SalmonMicrobialGenomeAtlas_SMGA), a genome-scale metabolic model of Psychrobacter glaciei: 27 reactions and 36 genes.
The model file names no subsystems; reactions are grouped by the subsystem or pathway that their identifiers have in BiGG, VMH, KEGG or MetaCyc, so a group may be only a fragment of its pathway.

reaction | equation | compartment | EC | gene rule | PMID
urea 1 carboxylate amidohydrolase | H2O + 3 H+ + Allophanate → 2 CO2 + 2 Ammonium | cytosol | 3.5.1.54 | Psychrobacter_glaciei_S33_bc28__testmultiplegenomes.RAST.CDS.234 and Psychrobacter_glaciei_S33_bc28__testmultiplegenomes.RAST.CDS.235 | -
L Arginine amidinohydrolase | H2O + L-Arginine → Urea + Ornithine | cytosol | 3.5.3.1 | Psychrobacter_glaciei_S33_bc28__testmultiplegenomes.RAST.CDS.2620 | -
L ornithine carboxy lyase putrescine forming | H+ + Ornithine → CO2 + Putrescine | cytosol | 4.1.1.17 | Psychrobacter_glaciei_S33_bc28__testmultiplegenomes.RAST.CDS.1791 | -
carboxyspermidine NADP plus oxidoreductase | H+ + Nicotinamide adenine dinucleotide phosphate - reduced + Putrescine + L-Aspartate 4-semialdehyde ⇌ H2O + Nicotinamide adenine dinucleotide phosphate + Carboxyspermidine | cytosol | 1.5.1.-, 1.5.1.43 | Psychrobacter_glaciei_S33_bc28__testmultiplegenomes.RAST.CDS.46 | -
carboxyspermidine carboxy lyase spermidine forming | H+ + Carboxyspermidine → CO2 + Spermidine | cytosol | 4.1.1.-, 4.1.1.96 | Psychrobacter_glaciei_S33_bc28__testmultiplegenomes.RAST.CDS.45 | -
L ornithine ammonia lyase cyclizing L proline forming | Ornithine → Ammonium + L-Proline | cytosol | 4.3.1.12 | Psychrobacter_glaciei_S33_bc28__testmultiplegenomes.RAST.CDS.76 or Psychrobacter_glaciei_S33_bc28__testmultiplegenomes.RAST.CDS.2619 | -
L Proline NAD plus 5 oxidoreductase | Nicotinamide adenine dinucleotide + L-Proline ⇌ 2 H+ + Nicotinamide adenine dinucleotide - reduced + 1-Pyrroline-5-carboxylate | cytosol | 1.5.1.2 | Psychrobacter_glaciei_S33_bc28__testmultiplegenomes.RAST.CDS.1970 | -
L Proline NADP plus 5 oxidoreductase | Nicotinamide adenine dinucleotide phosphate + L-Proline ⇌ 2 H+ + Nicotinamide adenine dinucleotide phosphate - reduced + 1-Pyrroline-5-carboxylate | cytosol | 1.5.1.2 | Psychrobacter_glaciei_S33_bc28__testmultiplegenomes.RAST.CDS.1970 | -
Proline dehydrogenase | Flavin adenine dinucleotide oxidized + L-Proline ⇌ Flavin adenine dinucleotide reduced + 1-Pyrroline-5-carboxylate | cytosol | 1.5.99.8 | Psychrobacter_glaciei_S33_bc28__testmultiplegenomes.RAST.CDS.65 or Psychrobacter_glaciei_S33_bc28__testmultiplegenomes.RAST.CDS.63 | -
Carbamoyl phosphate L ornithine carbamoyltransferase | Carbamoyl phosphate + Ornithine → H+ + Phosphate + L-Citrulline | cytosol | 2.1.3.3 | Psychrobacter_glaciei_S33_bc28__testmultiplegenomes.RAST.CDS.277 or Psychrobacter_glaciei_S33_bc28__testmultiplegenomes.RAST.CDS.493 | -
N2 Acetyl L ornithine L glutamate N acetyltransferase | L-Glutamate + N2-Acetyl-L-ornithine ⇌ N-Acetyl-L-glutamate + Ornithine | cytosol | 2.3.1.35 | Psychrobacter_glaciei_S33_bc28__testmultiplegenomes.RAST.CDS.132 | -
ATP N acetyl L glutamate 5 phosphotransferase | ATP + N-Acetyl-L-glutamate ⇌ ADP + N-Acetyl-L-glutamyl 5-phosphate | cytosol | 2.7.2.8 | Psychrobacter_glaciei_S33_bc28__testmultiplegenomes.RAST.CDS.2501 | -
N acetyl L glutamate 5 semialdehyde NADP plus 5 oxidoreductase phosphrylating | H+ + Nicotinamide adenine dinucleotide phosphate - reduced + N-Acetyl-L-glutamyl 5-phosphate → Phosphate + Nicotinamide adenine dinucleotide phosphate + N-Acetyl-L-glutamate 5-semialdehyde | cytosol | 1.2.1.38 | Psychrobacter_glaciei_S33_bc28__testmultiplegenomes.RAST.CDS.934 | -
N2 Acetyl L ornithine 2 oxoglutarate aminotransferase | 2-Oxoglutarate + N2-Acetyl-L-ornithine ⇌ L-Glutamate + N-Acetyl-L-glutamate 5-semialdehyde | cytosol | 2.6.1.11 | Psychrobacter_glaciei_S33_bc28__testmultiplegenomes.RAST.CDS.421 | -
ATP L glutamate 5 phosphotransferase | ATP + L-Glutamate → ADP + L-Glutamate 5-phosphate | cytosol | 2.7.2.11 | Psychrobacter_glaciei_S33_bc28__testmultiplegenomes.RAST.CDS.936 | -
L glutamate 5 semialdehyde NADP plus 5 oxidoreductase phosphorylating | H+ + Nicotinamide adenine dinucleotide phosphate - reduced + L-Glutamate 5-phosphate → Phosphate + Nicotinamide adenine dinucleotide phosphate + L-Glutamate 5-semialdehyde | cytosol | 1.2.1.41 | Psychrobacter_glaciei_S33_bc28__testmultiplegenomes.RAST.CDS.2149 | -
L Glutamate 5 semialdehyde NAD plus oxidoreductase | H2O + Nicotinamide adenine dinucleotide + L-Glutamate 5-semialdehyde → 2 H+ + Nicotinamide adenine dinucleotide - reduced + L-Glutamate | cytosol | 1.2.1.88, 1.5.1.12 | Psychrobacter_glaciei_S33_bc28__testmultiplegenomes.RAST.CDS.63 or Psychrobacter_glaciei_S33_bc28__testmultiplegenomes.RAST.CDS.65 | -
acetyl CoA L glutamate N acetyltransferase | L-Glutamate + Acetyl-CoA → H+ + Coenzyme A + N-Acetyl-L-glutamate | cytosol | 2.3.1.1 | (Psychrobacter_glaciei_S33_bc28__testmultiplegenomes.RAST.CDS.132 or Psychrobacter_glaciei_S33_bc28__testmultiplegenomes.RAST.CDS.1656) or (Psychrobacter_glaciei_S33_bc28__testmultiplegenomes.RAST.CDS.1123 or Psychrobacter_glaciei_S33_bc28__testmultiplegenomes.RAST.CDS.1504) | -
R03314 | L-Glutamate 5-semialdehyde → H2O + H+ + 1-Pyrroline-5-carboxylate | cytosol | - | unknown gene | -
4 Guanidinobutanoate amidinohydrolase | H2O + 4gubut ⇌ Urea + 4-Aminobutanoate | cytosol | 3.5.3.7 | Psychrobacter_glaciei_S33_bc28__testmultiplegenomes.RAST.CDS.2846 | -
L Arginine iminohydrolase | H2O + L-Arginine → Ammonium + L-Citrulline | cytosol | 3.5.3.6 | Psychrobacter_glaciei_S33_bc28__testmultiplegenomes.RAST.CDS.278 | -
Agmatine iminohydrolase | H2O + Agmatine → Ammonium + ncptrc | cytosol | 3.5.3.12 | Psychrobacter_glaciei_S33_bc28__testmultiplegenomes.RAST.CDS.691 | -
N Carbamoylputrescine amidohydrolase | H2O + 2 H+ + ncptrc → CO2 + Ammonium + Putrescine | cytosol | 3.5.1.53 | Psychrobacter_glaciei_S33_bc28__testmultiplegenomes.RAST.CDS.690 | -
4 Aminobutyraldehyde NAD plus oxidoreductase | H2O + Nicotinamide adenine dinucleotide phosphate + 4-Aminobutanal → 2 H+ + Nicotinamide adenine dinucleotide phosphate - reduced + 4-Aminobutanoate | cytosol | 1.2.1.3 | Psychrobacter_glaciei_S33_bc28__testmultiplegenomes.RAST.CDS.542 or Psychrobacter_glaciei_S33_bc28__testmultiplegenomes.RAST.CDS.2853 or Psychrobacter_glaciei_S33_bc28__testmultiplegenomes.RAST.CDS.11 or Psychrobacter_glaciei_S33_bc28__testmultiplegenomes.RAST.CDS.2896 or Psychrobacter_glaciei_S33_bc28__testmultiplegenomes.RAST.CDS.157 or Psychrobacter_glaciei_S33_bc28__testmultiplegenomes.RAST.CDS.1021 | -
4 aminobutanal NAD plus 1 oxidoreductase | H2O + Nicotinamide adenine dinucleotide + 4-Aminobutanal → 2 H+ + Nicotinamide adenine dinucleotide - reduced + 4-Aminobutanoate | cytosol | 1.2.1.-, 1.2.1.19, 1.2.1.3 | Psychrobacter_glaciei_S33_bc28__testmultiplegenomes.RAST.CDS.1021 or Psychrobacter_glaciei_S33_bc28__testmultiplegenomes.RAST.CDS.157 or Psychrobacter_glaciei_S33_bc28__testmultiplegenomes.RAST.CDS.2896 or Psychrobacter_glaciei_S33_bc28__testmultiplegenomes.RAST.CDS.11 or Psychrobacter_glaciei_S33_bc28__testmultiplegenomes.RAST.CDS.2853 or Psychrobacter_glaciei_S33_bc28__testmultiplegenomes.RAST.CDS.542 | -
4 Guanidinobutanamide amidohydrolase | H2O + 4 Guanidinobutanamide → Ammonium + 4gubut | cytosol | 3.5.1.4 | Psychrobacter_glaciei_S33_bc28__testmultiplegenomes.RAST.CDS.339 or Psychrobacter_glaciei_S33_bc28__testmultiplegenomes.RAST.CDS.2848 | -
trans 4 Hydroxy L proline 2 epimerase | Trans 4 Hydroxy L proline ⇌ 4hpro_D | cytosol | 5.1.1.8 | Psychrobacter_glaciei_S33_bc28__testmultiplegenomes.RAST.CDS.161 or Psychrobacter_glaciei_S33_bc28__testmultiplegenomes.RAST.CDS.160 | -

Subsystem: Arginine and proline metabolism